DTTP biosynthesis in Neobacillus bataviensis

Class: Pyrimidine metabolism. Proteins placed by automatic annotation (unreviewed entries).

Member: thymidylate synthase (EC 2.1.1.45). Genes: thyA (FB550_102109, A0A561DRV8)
  dUMP + (6R)-5,10-methylene-5,6,7,8-tetrahydrofolate = 7,8-dihydrofolate + dTMP [RHEA:12104]
